Sesquiterpenoid and triterpenoid biosynthesis - Cornus florida (flowering dogwood)
KEGG pathway cflo00909
Organism: Cornus florida (flowering dogwood) (Eukaryotes > Plants > Eudicots > Dogwood family)
Derived from the reference map by orthology, which does not show that the pathway is active here.
Only part of this genome's gene assignments is listed here.
Class: Metabolism > Metabolism of terpenoids and polyketides

## Reactions
- trans,trans-Farnesyl diphosphate => Presqualene diphosphate. 2 trans,trans-Farnesyl diphosphate <=> Diphosphate + Presqualene diphosphate (R00702, EC 2.5.1.21). Catalysed by farnesyl-diphosphate farnesyltransferase: 132293947.
- Presqualene diphosphate => Squalene. Presqualene diphosphate + NADPH + H+ <=> Diphosphate + Squalene + NADP+ (R02872, EC 2.5.1.21). Catalysed by farnesyl-diphosphate farnesyltransferase: 132293947.
- (2E,6E)-Farnesol => 2-trans,6-trans-Farnesal. (2E,6E)-Farnesol + NAD+ <=> 2-trans,6-trans-Farnesal + NADH + H+ (R10412, EC 1.1.1.354). Catalysed by NAD+-dependent farnesol dehydrogenase: 132275882.
